Coenzyme A biosynthesis in Roseovarius nanhaiticus

Class: Cofactor biosynthesis. Proteins placed by automatic annotation (unreviewed entries).

Sub-pathway: CoA from (R)-pantothenate
Step 1 of 5: pantothenate kinase (EC 2.7.1.33). Genes: coaX (SAMN05421666_2880, A0A1N7HEW0)
  (R)-pantothenate + ATP = (R)-4'-phosphopantothenate + ADP + H(+) [RHEA:16373]
Step 3 of 5: phosphopantothenoylcysteine decarboxylase (EC 4.1.1.36); phosphopantothenate--cysteine ligase (CTP) (EC 6.3.2.5). Genes: coaBC (SAMN05421666_0609, A0A1N7EXZ6)
  N-[(R)-4-phosphopantothenoyl]-L-cysteine + H(+) = (R)-4'-phosphopantetheine + CO2 [RHEA:16793]
  (R)-4'-phosphopantothenate + L-cysteine + CTP = N-[(R)-4-phosphopantothenoyl]-L-cysteine + CMP + diphosphate + H(+) [RHEA:19397]
Step 4 of 5: pantetheine-phosphate adenylyltransferase (EC 2.7.7.3). Genes: coaD (SAMN05421666_1725, A0A1N7G6R0)
  (R)-4'-phosphopantetheine + ATP + H(+) = 3'-dephospho-CoA + diphosphate [RHEA:19801]
Step 5 of 5: dephospho-CoA kinase (EC 2.7.1.24). Genes: coaE (SAMN05421666_0246, A0A1N7EHB7)
  3'-dephospho-CoA + ATP = ADP + CoA + H(+) [RHEA:18245]
